EMBL GEMs Myroides phaeus DSM 23313: Glycolysis / Gluconeogenesis
Organism: Myroides phaeus DSM 23313
16 reactions and 17 genes.
The model file names no subsystems; reactions are grouped by the subsystem or pathway that their identifiers have in BiGG, VMH, KEGG or MetaCyc, so a group may be only a fragment of its pathway.

reaction | equation | compartment | EC | gene rule | PMID
ENO: Enolase | D-Glycerate 2-phosphate <-> H2O + Phosphoenolpyruvate | cytosol | 4.2.1.11 | WP_090410240.1 | -
PYK: Pyruvate kinase | ADP + H+ + Phosphoenolpyruvate -> ATP + Pyruvate | cytosol | 2.7.1.40 | WP_090409916.1 or WP_090409919.1 | -
LDH_L: L-lactate dehydrogenase | L-Lactate + NAD+ <-> H+ + NADH + Pyruvate | cytosol | 1.1.1.27 | - | -
GCCc: Glycine-cleavage complex | NAD+ + Dihydrolipolprotein -> H+ + NADH + Lipoylprotein | cytosol | 1.8.1.4 | WP_090409782.1 | -
PGI: Glucose-6-phosphate isomerase | D-Glucose 6-phosphate <-> D-Fructose 6-phosphate | cytosol | 5.3.1.9 | WP_090410444.1 | -
PFK: Phosphofructokinase | ATP + D-Fructose 6-phosphate -> ADP + D-Fructose 1,6-bisphosphate + H+ | cytosol | 2.7.1.11 | WP_090406086.1 | -
FBA: Fructose-bisphosphate aldolase | D-Fructose 1,6-bisphosphate <-> Dihydroxyacetone phosphate + Glyceraldehyde 3-phosphate | cytosol | 4.1.2.13 | WP_090408899.1 | -
TPI: Triose-phosphate isomerase | Dihydroxyacetone phosphate <-> Glyceraldehyde 3-phosphate | cytosol | 5.3.1.1 | WP_090404598.1 or WP_090409592.1 | -
GAPD: Glyceraldehyde-3-phosphate dehydrogenase | Glyceraldehyde 3-phosphate + NAD+ + Phosphate <-> 3-Phospho-D-glyceroyl phosphate + H+ + NADH | cytosol | 1.2.1.59 | WP_090406084.1 or WP_090407203.1 or WP_090408691.1 | -
GAPDi_nadp: Glyceraldehyde-3-phosphate dehydrogenase (NAD(P)+) (phosphorylating) | 3-Phospho-D-glyceroyl phosphate + H+ + NADPH -> Glyceraldehyde 3-phosphate + NADP+ + Phosphate | cytosol | 1.2.1.59 | WP_090408691.1 | -
PGK: Phosphoglycerate kinase | 3-Phospho-D-glycerate + ATP <-> 3-Phospho-D-glyceroyl phosphate + ADP | cytosol | 2.7.2.3 | WP_090404598.1 | -
FBP: Fructose-bisphosphatase | D-Fructose 1,6-bisphosphate + H2O -> D-Fructose 6-phosphate + Phosphate | cytosol | 3.1.3.11 | WP_090407988.1 | -
PGM: Phosphoglycerate mutase | D-Glycerate 2-phosphate <-> 3-Phospho-D-glycerate | cytosol | 5.4.2.12 | WP_090405777.1 or WP_090406212.1 | -
GLCP: Glycogen phosphorylase | Glycogen + Phosphate -> D-Glucose 1-phosphate | cytosol | - | - | -
GLGC: Glucose-1-phosphate adenylyltransferase | ATP + D-Glucose 1-phosphate + H+ -> ADPglucose + Diphosphate | cytosol | 2.7.7.27 | - | -
GLCS1: Glycogen synthase (ADPGlc) | ADPglucose -> ADP + Glycogen + H+ | cytosol | 2.4.1.21 | WP_090404297.1 or WP_090406041.1 | -

Genes: WP_090410240.1, WP_090408899.1, WP_090407988.1, WP_090406084.1, WP_090407203.1, WP_090408691.1, WP_090409782.1, WP_090404297.1, WP_090406041.1, WP_090406086.1, WP_090410444.1, WP_090404598.1, WP_090405777.1, WP_090406212.1, WP_090409916.1, WP_090409919.1, WP_090409592.1